Viral life cycle - HIV-1 - Mycobacterium tuberculosis H37Rv
KEGG pathway mtu03250
Organism: Mycobacterium tuberculosis H37Rv (Prokaryotes > Bacteria > Actinomycetota > Mycobacterium)
The steps and any description are KEGG's general ones. This genome's genes are matched to them by orthology.
Class: Genetic Information Processing > Information processing in viruses

Genes:
  ppiA (Rv0009): iron-regulated peptidyl-prolyl cis-trans isomerase PpiA [K03767; EC 5.2.1.8]

References:
  Li G and De Clercq E. HIV Genome-Wide Protein Associations: a Review of 30 Years of Research. Microbiol Mol Biol Rev 80:679-731 (2016) doi:10.1128/MMBR.00065-15
  Tagliamonte M et al. Conformational HIV-1 envelope on particulate structures: a tool for chemokine coreceptor binding studies. J Transl Med 9 Suppl 1:S1 (2011) doi:10.1186/1479-5876-9-S1-S1
  Novikova M et al. Multiple Roles of HIV-1 Capsid during the Virus Replication Cycle. Virol Sin 34:119-134 (2019) doi:10.1007/s12250-019-00095-3
  Rawle DJ and Harrich D. Toward the "unravelling" of HIV: Host cell factors involved in HIV-1 core uncoating. PLoS Pathog 14:e1007270 (2018) doi:10.1371/journal.ppat.1007270
  Le Sage V et al. Roles of HIV-1 capsid in viral replication and immune evasion. Virus Res 193:116-29 (2014) doi:10.1016/j.virusres.2014.07.010
  Murphy RE and Saad JS. The Interplay between HIV-1 Gag Binding to the Plasma Membrane and Env Incorporation. Viruses 12:548 (2020) doi:10.3390/v12050548
  He N and Zhou Q. New insights into the control of HIV-1 transcription: when Tat meets the 7SK snRNP and super elongation complex (SEC). J Neuroimmune Pharmacol 6:260-8 (2011) doi:10.1007/s11481-011-9267-6
  Pincetic A and Leis J. The Mechanism of Budding of Retroviruses From Cell Membranes. Adv Virol 2009:6239691-6239699 (2009) doi:10.1155/2009/623969
  Kleinpeter AB and Freed EO. HIV-1 Maturation: Lessons Learned from Inhibitors. Viruses 12:940 (2020) doi:10.3390/v12090940
  Young TM et al. The human I-mfa domain-containing protein, HIC, interacts with cyclin T1 and modulates P-TEFb-dependent transcription. Mol Cell Biol 23:6373-84 (2003) doi:10.1128/MCB.23.18.6373-6384.2003
